# Corynebacterium glutamicum USDA-ARS-USMARC-56828

Carbohydrate-active enzymes of this genome, by CAZy family (locus or protein name [GenBank protein]).
Taxonomy ID: 1718
Lineage: cellular organisms; Bacteria; Bacillati; Actinomycetota; Actinomycetes; Mycobacteriales; Corynebacteriaceae; Corynebacterium
Glycoside Hydrolases (GH) in 23 proteins; GlycosylTransferases (GT) in 38 proteins; Carbohydrate Esterases (CE) in 5 proteins; Carbohydrate-Binding Modules (CBM) in 3 proteins

GH1 (2): APT58_13305 [AMA01125.1]; APT58_13900 [AMA01234.1]
GH3 (2): APT58_01985 [ALZ99099.1]; APT58_13965 [AMA01246.1]
GH13 (4): APT58_06600 [ALZ99931.1]; APT58_05090 [ALZ99654.1]; APT58_11160 [AMA00754.1]; APT58_10240 [AMA00586.1]
GH15 (1): APT58_10980 [AMA00719.1]
GH16 (1): APT58_12855 [AMA01045.1]
GH32 (2): APT58_06055 [ALZ99830.1]; APT58_13015 [AMA01071.1]
GH33 (1): APT58_13045 [AMA01077.1]
GH39 (1): APT58_00135 [ALZ98783.1]
GH76 (1): APT58_13585 [AMA01178.1]
GH77 (1): APT58_11140 [AMA00750.1]
GHnc (4): APT58_05425 [ALZ99719.1]; APT58_05130 [ALZ99662.1]; APT58_04740 [ALZ99589.1]; APT58_04820 [ALZ99604.1]
GT2 (8): APT58_02030 [ALZ99108.1]; APT58_01255 [ALZ98975.1]; APT58_04335 [ALZ99516.1]; APT58_02255 [ALZ99144.1]; APT58_03785 [ALZ99413.1]; APT58_02020 [ALZ99106.1]; APT58_07855 [AMA00144.1]; APT58_14115 [AMA01276.1]
GT4 (13): APT58_06060 [ALZ99831.1]; APT58_00120 [ALZ98780.1]; APT58_02235 [ALZ99140.1]; APT58_02825 [ALZ99243.1]; APT58_00115 [ALZ98779.1]; APT58_02190 (fragment) [ALZ99135.1]; APT58_02465 [ALZ99180.1]; APT58_02215 [ALZ99138.1]; APT58_00130 (fragment) [ALZ98782.1]; APT58_00090 [ALZ98775.1]; APT58_14005 [AMA01254.1]; APT58_10585 [AMA00653.1]; APT58_09000 [AMA00357.1]
GT20 (1): APT58_12940 [AMA01057.1]
GT28 (1): APT58_10445 [AMA00626.1]
GT35 (1): APT58_10065 [AMA00553.1]
GT39 (1): APT58_05095 [ALZ99655.1]
GT51 (2): APT58_01795 [ALZ99062.1]; APT58_14565 [AMA01353.1]
GT53 (1): APT58_01200 [ALZ98964.1]
GT81 (1): APT58_06035 [ALZ99826.1]
GT85 (1): APT58_01205 [ALZ98965.1]
GT87 (2): APT58_10535 [AMA00643.1]; APT58_10540 [AMA00644.1]
GT87+GT87 (1): APT58_10555 [AMA00647.1]
GT89 (1): APT58_14100 [AMA01273.1]
GT119 (2): APT58_10450 [AMA00627.1]; APT58_00265 [ALZ98801.1]
GT122 (1): APT58_02230 [ALZ99139.1]
GTnc (1): APT58_02735 [ALZ99227.1]
CE1 (2): APT58_14095 [AMA01272.1]; APT58_14080 [AMA01269.1]
CE9 (1): APT58_13025 [AMA01073.1]
CE14 (2): APT58_05975 [ALZ99814.1]; APT58_05500 [AMA01535.1]
CBM48+GH13 (3): APT58_06595 [ALZ99930.1]; APT58_10280 [AMA00593.1]; APT58_10185 [AMA00575.1]